Coenzyme A biosynthesis in Streptomyces prasinopilosus

Class: Cofactor biosynthesis. Proteins placed by automatic annotation (unreviewed entries).

Sub-pathway: CoA from (R)-pantothenate
Step 1 of 5: pantothenate kinase (EC 2.7.1.33). Genes: coaA (SAMN05216505_103402, A0A1G6P4W3), coaX (SAMN05216505_109178, A0A1G6W3H4)
  (R)-pantothenate + ATP = (R)-4'-phosphopantothenate + ADP + H(+) [RHEA:16373]
Step 3 of 5: phosphopantothenoylcysteine decarboxylase (EC 4.1.1.36); phosphopantothenate--cysteine ligase (CTP) (EC 6.3.2.5). Genes: coaBC (SAMN05216505_11764, A0A1G7A6Q9)
  N-[(R)-4-phosphopantothenoyl]-L-cysteine + H(+) = (R)-4'-phosphopantetheine + CO2 [RHEA:16793]
  (R)-4'-phosphopantothenate + L-cysteine + CTP = N-[(R)-4-phosphopantothenoyl]-L-cysteine + CMP + diphosphate + H(+) [RHEA:19397]
Step 4 of 5: pantetheine-phosphate adenylyltransferase (EC 2.7.7.3). Genes: coaD (SAMN05216505_12158, A0A1G7B7X7)
  (R)-4'-phosphopantetheine + ATP + H(+) = 3'-dephospho-CoA + diphosphate [RHEA:19801]
Step 5 of 5: dephospho-CoA kinase (EC 2.7.1.24). Genes: coaE (SAMN05216505_101972, A0A1G6K6Z6)
  3'-dephospho-CoA + ATP = ADP + CoA + H(+) [RHEA:18245]
